MapMan bin: Lipid metabolism > lipid trafficking > endoplasmic reticulum-plastid lipid transfer > long-chain acyl-CoA synthetase (LACS9)
Species: Amborella trichopoda
Database: MapMan bin assignment (PLAZA 5.0)
Identifier: 5.8.2.5
Parent bin: Lipid metabolism > lipid trafficking > endoplasmic reticulum-plastid lipid transfer

Genes assigned to this bin (2):
- ATR0584G176
- ATR0751G271
